Organism: Carpinus fangiana
Source: MapMan bin assignment (PLAZA 5.0)

Component Pex5 (2):
Cfa024256, Cfa016972

Component Pex7 (1):
Cfa000612

MapMan bin: Protein translocation > peroxisome > importomer translocation system > cargo-receptor system
Identifier: 23.4.1.1
Parent bin: Protein translocation > peroxisome > importomer translocation system
Child terms with annotated genes: Protein translocation > peroxisome > importomer translocation system > cargo-receptor system > component Pex5 (2); Protein translocation > peroxisome > importomer translocation system > cargo-receptor system > component Pex7 (1)
